Molybdopterin biosynthesis in Candidatus Formimonas warabiya

Class: Cofactor biosynthesis. Proteins placed by automatic annotation (unreviewed entries).

Member: molybdopterin molybdotransferase (EC 2.10.1.1). Genes: DCMF_01535 (A0A3G1KME5), DCMF_08395 (A0A3G1KQN9), DCMF_09010 (A0A3G1KR20), DCMF_19725 (A0A3G1KW90)
  adenylyl-molybdopterin + molybdate = Mo-molybdopterin + AMP + H(+) [RHEA:35047]
Member: GTP 3',8-cyclase (EC 4.1.99.22). Genes: moaA (DCMF_01525, A0A3G1KML0), moaA (DCMF_13060, A0A3G1L1D3)
  GTP + AH2 + S-adenosyl-L-methionine = (8S)-3',8-cyclo-7,8-dihydroguanosine 5'-triphosphate + 5'-deoxyadenosine + L-methionine + A + H(+) [RHEA:49576]
Member: cyclic pyranopterin monophosphate synthase (EC 4.6.1.17). Genes: moaC (DCMF_22920, A0A3G1KYD6)
  (8S)-3',8-cyclo-7,8-dihydroguanosine 5'-triphosphate = cyclic pyranopterin phosphate + diphosphate [RHEA:49580]
